Terpenoid backbone biosynthesis in Dechlorosoma suillum PS
Subsystem of AGORA2 Dechlorosoma suillum PS, a genome-scale metabolic model of Dechlorosoma suillum PS, version 2.01. It holds 18 reactions and 12 genes.

1. 1-deoxy-D-xylulose 5-phosphate synthase, EC 4.1.3.37
   Glyceraldehyde 3-phosphate + proton + Pyruvate => Carbon dioxide + 1-deoxy-D-xylulose 5-phosphate  (cytosol)
   Genes: DSUI_RS17210

2. 1-deoxy-D-xylulose reductoisomerase, reversible, EC 1.1.1.267
   1-deoxy-D-xylulose 5-phosphate + proton + Nicotinamide adenine dinucleotide phosphate - reduced <=> 2-C-methyl-D-erythritol 4-phosphate + Nicotinamide adenine dinucleotide phosphate  (cytosol)
   Genes: DSUI_RS13155

3. 2-C-methyl-D-erythritol 4-phosphate cytidylyltransferase, EC 2.7.7.60
   2-C-methyl-D-erythritol 4-phosphate + CTP + proton => 4-(cytidine 5-diphospho)-2-C-methyl-D-erythritol + Diphosphate  (cytosol)
   Genes: DSUI_RS11640

4. 4-(cytidine 5-diphospho)-2-C-methyl-D-erythritol kinase, EC 2.7.1.148
   4-(cytidine 5-diphospho)-2-C-methyl-D-erythritol + ATP => 2-phospho-4-(cytidine 5-diphospho)-2-C-methyl-D-erythritol + ADP + proton  (cytosol)
   Genes: DSUI_RS04995

5. 2-C-methyl-D-erythritol 2,4-cyclodiphosphate synthase, EC 4.6.1.12
   2-phospho-4-(cytidine 5-diphospho)-2-C-methyl-D-erythritol => 2-C-methyl-D-erythritol 2,4-cyclodiphosphate + CMP  (cytosol)
   Genes: DSUI_RS11645

6. 2C-methyl-D-erythritol 2,4 cyclodiphosphate dehydratase, EC 1.17.7.1
   2-C-methyl-D-erythritol 2,4-cyclodiphosphate + Nicotinamide adenine dinucleotide - reduced => 1-hydroxy-2-methyl-2-(E)-butenyl 4-diphosphate + Water + Nicotinamide adenine dinucleotide  (cytosol)
   Genes: DSUI_RS15390

7. 1-hydroxy-2-methyl-2-(E)-butenyl 4-diphosphate reductase (dmpp), EC 1.17.1.2
   1-hydroxy-2-methyl-2-(E)-butenyl 4-diphosphate + proton + Nicotinamide adenine dinucleotide - reduced => Dimethylallyl diphosphate + Water + Nicotinamide adenine dinucleotide  (cytosol)
   Genes: DSUI_RS17130

8. 4-hydroxy-3-methylbut-2-enyl diphosphate reductase (NADP), reversible, EC 1.17.1.2
   1-hydroxy-2-methyl-2-(E)-butenyl 4-diphosphate + proton + Nicotinamide adenine dinucleotide phosphate - reduced <=> Dimethylallyl diphosphate + Water + Nicotinamide adenine dinucleotide phosphate  (cytosol)
   Genes: DSUI_RS17130

9. 1-hydroxy-2-methyl-2-(E)-butenyl 4-diphosphate reductase (ipdp), EC 1.17.1.2
   1-hydroxy-2-methyl-2-(E)-butenyl 4-diphosphate + proton + Nicotinamide adenine dinucleotide - reduced => Water + Isopentenyl diphosphate + Nicotinamide adenine dinucleotide  (cytosol)
   Genes: DSUI_RS17130

10. geranylgeranyltranstransferase, EC 2.5.1.81
   2-trans,6-trans,10-trans-geranylgeranyl diphosphate(3-) + Isopentenyl diphosphate => all-trans-Pentaprenyl diphosphate + Diphosphate  (cytosol)
   Genes: DSUI_RS00760 or DSUI_RS04785

11. trans-pentaprenyltranstransferase, EC 2.5.1.90
   Isopentenyl diphosphate + all-trans-Pentaprenyl diphosphate => all-trans-Hexaprenyl diphosphate + Diphosphate  (cytosol)
   Genes: DSUI_RS00760 or DSUI_RS04785

12. trans-hexaprenyltranstransferase, EC 2.5.1.30
   all-trans-Hexaprenyl diphosphate + Isopentenyl diphosphate => all-trans-Heptaprenyl diphosphate + Diphosphate  (cytosol)
   Genes: DSUI_RS00760 or (DSUI_RS04785 and unknown gene)

13. all-trans-Heptaprenyltransferase, EC 2.5.1.90
   all-trans-Heptaprenyl diphosphate + Isopentenyl diphosphate => all-trans-Octaprenyl diphosphate + Diphosphate  (cytosol)
   Genes: DSUI_RS00760

14. isopentenyl-diphosphateNAD(P)+ oxidoreductase, EC 1.17.1.2
   1-hydroxy-2-methyl-2-(E)-butenyl 4-diphosphate + proton + Nicotinamide adenine dinucleotide phosphate - reduced => Water + Isopentenyl diphosphate + Nicotinamide adenine dinucleotide phosphate  (cytosol)
   Genes: DSUI_RS17130

15. geranylgeranyltransferase, EC 2.5.1.32
   2 2-trans,6-trans,10-trans-geranylgeranyl diphosphate(3-) <=> Prephytoene diphosphate + Diphosphate  (cytosol)
   Genes: DSUI_RS10675 or DSUI_RS10680

16. geranylgeranyltransferase, EC 2.5.1.32
   Prephytoene diphosphate <=> Phytoene + Diphosphate  (cytosol)
   Genes: DSUI_RS10675 or DSUI_RS10680

17. geranylgeranyltransferase, EC 2.5.1.32
   Prephytoene diphosphate <=> 15-cis-Phytoene + Diphosphate  (cytosol)
   Genes: DSUI_RS10675 or DSUI_RS10680

18. solanesyl-diphosphate:4-hydroxybenzoate nonaprenyltransferase
   4-hydroxybenzoate + all-trans-Nonaprenyl diphosphate; solanesyl diphosphate <=> Nonaprenyl-4-hydroxybenzoate + Diphosphate  (cytosol)
   Genes: DSUI_RS01435